Protein lipoylation via exogenous pathway in Macrostomum lignano

Class: Protein modification. Proteins placed by automatic annotation (unreviewed entries).

Other members. Genes: BOX15_Mlig004156g2 (A0A267GBL2)
